Lysine metabolism in Staphylococcus aureus subsp aureus MSHR1132
Subsystem of AGORA2 Staphylococcus aureus subsp aureus MSHR1132, a genome-scale metabolic model of Staphylococcus aureus subsp aureus MSHR1132, version 2.01. It holds 8 reactions and 11 genes.

1. 4-hydroxy-tetrahydrodipicolinate synthase
   L-Aspartate 4-semialdehyde + Pyruvate ⇌ 4-hydroxy-tetrahydrodipicolinate + H2O + H+  (cytosol)
   Genes: 985002.3.1246.peg

2. 4-hydroxy-tetrahydrodipicolinate reductase
   4-hydroxy-tetrahydrodipicolinate + H+ + NADH ⇌ H2O + NAD+ + 2,3,4,5-Tetrahydrodipicolinate  (cytosol)
   Genes: 985002.3.1247.peg

3. L,L-diaminopimelate aminotransferase (irreversible)
   L-glutamate + H2O + H+ + 2,3,4,5-Tetrahydrodipicolinate → LL-2,6-Diaminoheptanedioate + 2-Oxoglutarate  (cytosol)
   Genes: 985002.3.1248.peg

4. diaminopimelate epimerase, EC 5.1.1.7
   LL-2,6-Diaminoheptanedioate ⇌ meso-2,6-Diaminoheptanedioate  (cytosol)
   Genes: SAMSHR1132_RS06500
   MetaNetX MNXR1432

5. diaminopimelate decarboxylase, EC 4.1.1.20
   meso-2,6-Diaminoheptanedioate + H+ → CO2 + L-lysine  (cytosol)
   Genes: 985002.3.1187_21.peg or 985002.3.1520_21.peg
   MetaNetX MNXR1430

6. lysine decarboxylase, EC 4.1.1.18
   H+ + L-lysine → 1,5-Diaminopentane + CO2  (cytosol)
   Genes: SAMSHR1132_RS02215
   MetaNetX MNXR3346

7. Acetyl-L,L-diaminopimelate aminotransferase, EC 2.6.1.-
   2-Oxoglutarate + N6-Acetyl-LL-2,6-diaminoheptanedioate ⇌ N Acetyl L 2 amino 6 oxopimelate + L-glutamate  (cytosol)
   Genes: 985002.3.1249.peg or 985002.3.2164.peg or 985002.3.500.peg
   MetaNetX MNXR36038

8. N-acetyl-L,L-diaminopimelate deacetylase irreversible
   H2O + N6-Acetyl-LL-2,6-diaminoheptanedioate → LL-2,6-Diaminoheptanedioate + Acetate  (cytosol)
   Genes: 985002.3.1250_18.peg